Organism: Micromonospora deserti. Proteins placed by automatic annotation (unreviewed entries).

Sub-pathway: N-formimidoyl-L-glutamate from L-histidine
Step 1 of 3: histidine ammonia-lyase (EC 4.3.1.3). Genes: hutH (C1I99_17930, A0A2W2CAS0)
  L-histidine = trans-urocanate + NH4(+) [RHEA:21232]
Step 2 of 3: urocanate hydratase (EC 4.2.1.49). Genes: hutU (C1I99_17950, A0A2W2DEZ1)
  4-imidazolone-5-propanoate = trans-urocanate + H2O [RHEA:13101]
Step 3 of 3: imidazolonepropionase (EC 3.5.2.7). Genes: hutI (C1I99_17935, A0A2W2DSF6)
  4-imidazolone-5-propanoate + H2O = N-formimidoyl-L-glutamate [RHEA:23660]

Pathway: L-histidine degradation into L-glutamate (amino-acid degradation) in Micromonospora deserti.
